# Protein modification > disulfide bond formation > endoplasmic reticulum > protein disulfide isomerase (PDI-M)

Organism: Arabidopsis thaliana
Source: MapMan bin assignment (Mercator4 X4, Ensembl Plants 39)

Genes assigned to this bin (1):
- PDIL2-3 (PDI-like 2-3)

Identifier: 18.4.1.2
Parent bin: Protein modification > disulfide bond formation > endoplasmic reticulum
